Pathway: Fructose and mannose metabolism - Numida meleagris (helmeted guineafowl)
KEGG pathway nmel00051
Organism: Numida meleagris (helmeted guineafowl) (Eukaryotes > Animals > Birds > Galliformes)
Derived from the reference map by orthology, which does not show that the pathway is active here.
Class: Metabolism > Carbohydrate metabolism

[GDP-Man biosynthesis, Man => GDP-Man (module M01015, complete in this genome)]
1. D-Mannose => D-Mannose 6-phosphate. ATP + D-Mannose <=> ADP + D-Mannose 6-phosphate (R01326, EC 2.7.1.1). Catalysed by hexokinase: HK2 (110387156), 110399272, 110399274, 110405141.
2. D-Mannose 6-phosphate <=> D-Mannose 1-phosphate (R01818, EC 5.4.2.8). Catalysed by phosphomannomutase: PMM1 (110392144), PMM2 (110405786).
3. D-Mannose 1-phosphate => GDP-mannose. GTP + D-Mannose 1-phosphate <=> Diphosphate + GDP-mannose (R00885, EC 2.7.7.13). Catalysed by mannose-1-phosphate guanylyltransferase: GMPPA (110399195), GMPPB (110405010).

[GDP-L-Fuc biosynthesis, GDP-Man => GDP-L-Fuc (module M01016, complete in this genome)]
1. GDP-mannose => GDP-4-dehydro-6-deoxy-D-mannose. GDP-mannose <=> GDP-4-dehydro-6-deoxy-D-mannose + H2O (R00888, EC 4.2.1.47). Catalysed by GDPmannose 4,6-dehydratase: GMDS (110393414).
2. GDP-4-dehydro-6-deoxy-D-mannose => GDP-L-fucose. GDP-L-fucose + NADP+ <=> GDP-4-dehydro-6-deoxy-D-mannose + NADPH + H+ (R05692, EC 1.1.1.271). Catalysed by GDP-L-fucose synthase: GFUS (110394049).

[Further reactions]
* D-Fructose 6-phosphate <=> D-Mannose 6-phosphate. D-Mannose 6-phosphate <=> D-Fructose 6-phosphate (R00772, EC 5.3.1.8). Catalysed by mannose-6-phosphate isomerase: MPI (110403747).
* D-Fructose => D-Fructose 6-phosphate. ATP + D-Fructose <=> ADP + D-Fructose 6-phosphate (R00760, EC 2.7.1.1). Catalysed by hexokinase: HK2, 110399272, 110399274, 110405141.
* D-Fructose 6-phosphate => D-Fructose 1,6-bisphosphate. ATP + D-Fructose 6-phosphate <=> ADP + D-Fructose 1,6-bisphosphate (R00756, EC 2.7.1.11). Catalysed by 6-phosphofructokinase 1: PFKM (110390893), PFKP (110393168), PFKL (110398900).
* D-Fructose 1,6-bisphosphate => D-Fructose 6-phosphate. D-Fructose 1,6-bisphosphate + H2O <=> D-Fructose 6-phosphate + Orthophosphate (R00762, EC 3.1.3.11). Catalysed by fructose-1,6-bisphosphatase I: 110390078, 110390208.
* D-Fructose 1,6-bisphosphate <=> D-Glyceraldehyde 3-phosphate. D-Fructose 1,6-bisphosphate <=> Glycerone phosphate + D-Glyceraldehyde 3-phosphate (R01068, EC 4.1.2.13). Catalysed by fructose-bisphosphate aldolase, class I: ALDOB (110389653), ALDOC (110407686).
* beta-D-Fructose 2,6-bisphosphate => D-Fructose 6-phosphate. beta-D-Fructose 2,6-bisphosphate + H2O <=> D-Fructose 6-phosphate + Orthophosphate (R00763, EC 3.1.3.46). Catalysed by 6-phosphofructo-2-kinase / fructose-2,6-biphosphatase 3: PFKFB3 (110392241); fructose-2,6-bisphosphatase: TIGAR (110390656); 6-phosphofructo-2-kinase / fructose-2,6-biphosphatase 1: PFKFB1 (110391430); 6-phosphofructo-2-kinase / fructose-2,6-biphosphatase 2: PFKFB2 (110388372); 6-phosphofructo-2-kinase / fructose-2,6-biphosphatase 4: 110404813.
* D-Fructose => D-Fructose 1-phosphate. ATP + D-Fructose <=> ADP + D-Fructose 1-phosphate (R00866, EC 2.7.1.3). Catalysed by ketohexokinase: KHK (110396880).
* D-Fructose 1-phosphate <=> Glycerone phosphate + D-Glyceraldehyde (R02568, EC 4.1.2.13). Catalysed by fructose-bisphosphate aldolase, class I: ALDOB, ALDOC.
* beta-D-Fructose 2,6-bisphosphate => beta-D-Fructose 6-phosphate. beta-D-Fructose 2,6-bisphosphate + H2O <=> beta-D-Fructose 6-phosphate + Orthophosphate (R02731, EC 3.1.3.46). Catalysed by 6-phosphofructo-2-kinase / fructose-2,6-biphosphatase 3: PFKFB3; fructose-2,6-bisphosphatase: TIGAR.
* D-Sorbitol <=> D-Fructose. D-Sorbitol + NAD+ <=> D-Fructose + NADH + H+ (R00875, EC 1.1.1.14). Catalysed by L-iditol 2-dehydrogenase: SORD (110403880).
* D-Sorbitol <=> alpha-D-Glucose. D-Sorbitol + NADP+ <=> alpha-D-Glucose + NADPH + H+ (R01787, EC 1.1.1.21). Catalysed by aldehyde reductase: 110395690, 110395697, 110395703, 110395770.
* L-Fucose => L-Fucose 1-phosphate. ATP + L-Fucose <=> ADP + L-Fucose 1-phosphate (R03161, EC 2.7.1.52). Catalysed by fucokinase: FCSK (110404250).
* L-Fucose 1-phosphate <=> GDP-L-fucose. GTP + L-Fucose 1-phosphate <=> Diphosphate + GDP-L-fucose (R01951, EC 2.7.7.30). Catalysed by fucose-1-phosphate guanylyltransferase: FPGT (110402682).

[Modules complete in this genome]
* GDP-L-Fuc biosynthesis, GDP-Man => GDP-L-Fuc (M01016)
* GDP-Man biosynthesis, Man => GDP-Man (M01015)
* GDP-Man biosynthesis, Fru-6P => GDP-Man (M01000)
